Oxytocin signaling pathway - Symphalangus syndactylus (siamang)
KEGG pathway ssyn04921
Organism: Symphalangus syndactylus (siamang) (Eukaryotes > Animals > Mammals > Primates)
The steps and any description are KEGG's general ones. This genome's genes are matched to them by orthology.
Class: Organismal Systems > Endocrine system

[Interactions and regulation (reference wiring, genes placed by orthology)]
* MAP2K5 activates MAPK7 by phosphorylation.
* MAPK7 induces expression of PTGS2, MEF2C, JUN, CCND1, FOS and ELK1.
* OXT activates OXTR.
* OXTR activates GNAQ, GNAS/129474810 [GNAS], GNAI2 group (GNAI2, GNAI1, GNAI3, GNAO1) and CACNA1D group (CACNA1D, CACNA1F, CACNA1S, CACNB1, CACNB2, CACNA2D1, CACNA2D2, CACNA2D3, CACNA2D4, CACNG1, CACNG2, CACNG3, CACNG4, CACNG5, CACNG6, CACNG7, CACNG8, 129483539 [CACNA1C]).
* OXTR indirectly activates RHOA/129469989 [RHOA].
* GNAQ activates HRAS/KRAS/NRAS and PLCB3 group (PLCB3, PLCB1, PLCB4, PLCB2).
* GNAQ inhibits KCNJ2/KCNJ14/129462496 [KCNJ12_18].
* HRAS/KRAS/NRAS activates RAF1.
* RAF1 activates MAP2K1/MAP2K2 by phosphorylation.
* MAP2K1/MAP2K2 activates MAPK1/MAPK3 by phosphorylation.
* MAPK1/MAPK3 activates PLA2G4A group (PLA2G4A, PLA2G4C, PLA2G4E, PLA2G4D, PLA2G4F, PLA2G4B) by phosphorylation.
* MAPK1/MAPK3 induces expression of PTGS2, MEF2C, JUN, CCND1, FOS and ELK1.
* PLA2G4A group activates Arachidonate.
* PLCB3 group activates Diacylglycerol and D-myo-Inositol 1,4,5-trisphosphate.
* D-myo-Inositol 1,4,5-trisphosphate activates ITPR1/ITPR2/ITPR3.
* Diacylglycerol activates PRKCA/PRKCB/PRKCG.
* PRKCA/PRKCB/PRKCG activates CD38 and EEF2K.
* PRKCA/PRKCB/PRKCG activates RAF1 by phosphorylation.
* CD38 activates Cyclic ADP-ribose.
* Cyclic ADP-ribose activates TRPM2 and RYR1/RYR2/RYR3.
* EEF2K inhibits EEF2 by phosphorylation.
* RHOA/129469989 [RHOA] activates ROCK1/ROCK2.
* ROCK1/ROCK2 inhibits PPP1CC group (PPP1CC, PPP1CB, PPP1CA, PPP1R12A, PPP1R12B) by phosphorylation.
* PPP1CC group activates MYL6B group (MYL6B, MYL6, MYL9, 129462498 [MYL6]) by dephosphorylation.
* GNAI2 group activates KCNJ3 group (KCNJ3, KCNJ6, KCNJ9, KCNJ5).
* GNAI2 group inhibits ADCY1 group (ADCY1, ADCY2, ADCY3, ADCY4, ADCY5, ADCY6, ADCY7, ADCY8, ADCY9).
* GNAI2 group indirectly activates PLCB3 group, PIK3CG/PIK3R5/PIK3R6 and SRC.
* ADCY1 group activates 3',5'-Cyclic AMP.
* 3',5'-Cyclic AMP activates PRKACA/PRKACG/PRKACB.
* PIK3CG/PIK3R5/PIK3R6 indirectly activates EGFR.
* EGFR indirectly activates MAPK1/MAPK3.
* MAPK1/MAPK3 induces expression of CDKN1A.
* PLCB3 group indirectly activates EGFR.
* SRC indirectly activates EGFR.
* GNAS/129474810 [GNAS] activates ADCY1 group.
* Calcium cation activates PRKCA/PRKCB/PRKCG and CALM3 group (CALM3, CALM2, CALML6, CALML4, CALM1, CALML3, CALML5, 129463819 [CALM]).
* CALM3 group activates PPP3CB group (PPP3CB, PPP3CC, PPP3CA, PPP3R1, PPP3R2), CAMKK2, CAMK1G group (CAMK1G, CAMK1, CAMK1D, CAMK2D, CAMK2G, CAMK2A, CAMK2B, CAMK4) and MYLK group (MYLK, MYLK4, MYLK2, 129457799 [MYLK]).
* PPP3CB group activates NFATC1 group (NFATC1, NFATC2, NFATC3, NFATC4) by dephosphorylation.
* NFATC1 group induces expression of PTGS2, RGS2 and RCAN1.
* CAMK1G group activates NOS3.
* NOS3 activates Nitric oxide.
* Nitric oxide activates GUCY1A2 group (GUCY1A2, GUCY1A1, GUCY1B1, 129463770 [GUCY1B]).
* GUCY1A2 group activates 3',5'-Cyclic GMP.
* CAMKK2 activates PRKAA2 group (PRKAA2, PRKAA1, PRKAB1, PRKAB2, PRKAG2, PRKAG3, PRKAG1).
* MYLK group activates MYL6B group by phosphorylation.
* NPPA activates NPR1/NPR2.
* NPR1/NPR2 activates 3',5'-Cyclic GMP.
* ACTG1/ACTB binds MYL6B group.

[Genes]
* 129457799: myosin-light-chain kinase [K00907; EC 2.7.11.18]
* MYLK (129470954): myosin-light-chain kinase [K00907; EC 2.7.11.18]
* MYLK4 (129473051): myosin-light-chain kinase [K00907; EC 2.7.11.18]
* MYLK2 (129474712): myosin-light-chain kinase [K00907; EC 2.7.11.18]
* CD38 (129464964): ADP-ribosyl cyclase 1 [K01242; EC 3.2.2.6, 2.4.99.20]
* CALM3 (129459508): (RefSeq) calmodulin-3 [K02183]
* CALM2 (129461642): (RefSeq) calmodulin-2 isoform X1 [K02183]
* 129463819: calmodulin-like [K02183]
* CALML6 (129472275): (RefSeq) calmodulin-like protein 6 isoform X1 [K02183]
* CALML4 (129482345): (RefSeq) calmodulin-like protein 4 isoform X2 [K02183]
* CALM1 (129487544): (RefSeq) calmodulin-1 [K02183]
* CALML3 (129491721): (RefSeq) calmodulin-like protein 3 isoform X1 [K02183]
* CALML5 (129492035): (RefSeq) calmodulin-like protein 5 [K02183]
* PRKCA (129462898): (RefSeq) protein kinase C alpha type isoform X1 [K02677; EC 2.7.11.13]
* HRAS (129471483): (RefSeq) GTPase HRas isoform X2 [K02833]
* EEF2 (129466624): elongation factor 2 [K03234]
* OXTR (129471048): oxytocin receptor [K04229]
* PRKACA (129460390): protein kinase A [K04345; EC 2.7.11.11]
* PRKACG (129490466): protein kinase A [K04345; EC 2.7.11.11]
* PRKACB (134733693): protein kinase A [K04345; EC 2.7.11.11]
* PPP3CB (129481018): serine/threonine-protein phosphatase 2B catalytic subunit [K04348; EC 3.1.3.16]
* PPP3CC (129491385): serine/threonine-protein phosphatase 2B catalytic subunit [K04348; EC 3.1.3.16]
* PPP3CA (129492063): serine/threonine-protein phosphatase 2B catalytic subunit [K04348; EC 3.1.3.16]
* EGFR (129489915): epidermal growth factor receptor [K04361; EC 2.7.10.1]
* RAF1 (129471104): RAF proto-oncogene serine/threonine-protein kinase [K04366; EC 2.7.11.1]
* MAP2K1 (129482364): mitogen-activated protein kinase kinase 1 [K04368; EC 2.7.12.2]
* MAP2K2 (129466637): mitogen-activated protein kinase kinase 2 [K04369; EC 2.7.12.2]
* MAPK1 (129467682): mitogen-activated protein kinase 1/3 [K04371; EC 2.7.11.24]
* MAPK3 (129492526): mitogen-activated protein kinase 1/3 [K04371; EC 2.7.11.24]
* ELK1 (129476391): ETS domain-containing protein Elk-1 [K04375]
* FOS (129487641): (RefSeq) protein C-Fos isoform X1 [K04379]
* NFATC1 (129491438): nuclear factor of activated T-cells, cytoplasmic 1 [K04446]
* JUN (129458421): transcription factor AP-1 [K04448]
* MEF2C (129457605): MADS-box transcription enhancer factor 2C [K04454]
* MAP2K5 (129482349): mitogen-activated protein kinase kinase 5 [K04463; EC 2.7.12.2]
* MAPK7 (129462820): mitogen-activated protein kinase 7 [K04464; EC 2.7.11.24]
* CCND1 (129478909): G1/S-specific cyclin-D1 [K04503]
* 129469989: transforming protein RhoA-like isoform X2 [K04513]
* RHOA (129481984): (RefSeq) transforming protein RhoA isoform X1 [K04513]
* ROCK1 (129459610): Rho-associated protein kinase 1 [K04514; EC 2.7.11.39]
* CAMK2D (129480699): calcium/calmodulin-dependent protein kinase (CaM kinase) II [K04515; EC 2.7.11.17]
* CAMK2G (129481005): calcium/calmodulin-dependent protein kinase (CaM kinase) II [K04515; EC 2.7.11.17]
* CAMK2A (129486164): calcium/calmodulin-dependent protein kinase (CaM kinase) II [K04515; EC 2.7.11.17]
* CAMK2B (129489961): calcium/calmodulin-dependent protein kinase (CaM kinase) II [K04515; EC 2.7.11.17]
* GNAO1 (129457763): guanine nucleotide-binding protein G(o) subunit alpha [K04534]
* GNAI2 (129481247): guanine nucleotide-binding protein G(i) subunit alpha [K04630]
* GNAI1 (129484814): guanine nucleotide-binding protein G(i) subunit alpha [K04630]
* GNAI3 (134733802): guanine nucleotide-binding protein G(i) subunit alpha [K04630]
* GNAS (129474806): guanine nucleotide-binding protein G(s) subunit alpha [K04632]
* 129474810: guanine nucleotide-binding protein G(s) subunit alpha [K04632]
* GNAQ (129479294): guanine nucleotide-binding protein G(q) subunit alpha [K04634]
* 129483539: voltage-dependent calcium channel L type alpha-1C [K04850]
* CACNA1D (129479899): voltage-dependent calcium channel L type alpha-1D [K04851]
* CACNA1F (129475606): voltage-dependent calcium channel L type alpha-1F [K04853]
* CACNA1S (129458080): voltage-dependent calcium channel L type alpha-1S [K04857]
* CACNA2D1 (129484809): voltage-dependent calcium channel alpha-2/delta-1 [K04858]
* CACNA2D2 (129481044): voltage-dependent calcium channel alpha-2/delta-2 [K04859]
* CACNA2D3 (129479877): voltage-dependent calcium channel alpha-2/delta-3 [K04860]
* CACNA2D4 (129483543): voltage-dependent calcium channel alpha-2/delta-4 [K04861]
* CACNB1 (129470333): voltage-dependent calcium channel beta-1 [K04862]
* CACNB2 (129491972): voltage-dependent calcium channel beta-2 [K04863]
* CACNG1 (129462864): voltage-dependent calcium channel gamma-1 [K04866]
* CACNG2 (129468192): voltage-dependent calcium channel gamma-2 [K04867]
* CACNG3 (129492837): voltage-dependent calcium channel gamma-3 [K04868]
* CACNG4 (129462863): voltage-dependent calcium channel gamma-4 [K04869]
* CACNG5 (129462901): voltage-dependent calcium channel gamma-5 [K04870]
* CACNG6 (129460736): voltage-dependent calcium channel gamma-6 [K04871]
* CACNG7 (129460730): voltage-dependent calcium channel gamma-7 [K04872]
* CACNG8 (129460714): voltage-dependent calcium channel gamma-8 [K04873]
* ITPR1 (129471345): inositol 1,4,5-triphosphate receptor type 1 [K04958]
* ITPR2 (129483233): inositol 1,4,5-triphosphate receptor type 2 [K04959]
* ITPR3 (129473782): inositol 1,4,5-triphosphate receptor type 3 [K04960]
* RYR1 (129466689): ryanodine receptor 1 [K04961]
* RYR2 (129458002): ryanodine receptor 2 [K04962]
* RYR3 (129482573): ryanodine receptor 3 [K04963]
* TRPM2 (129483076): transient receptor potential cation channel subfamily M member 2 [K04977; EC 3.6.1.13]
* KCNJ2 (129462593): potassium inwardly-rectifying channel subfamily J member 2 [K04996]
* KCNJ3 (129489469): potassium inwardly-rectifying channel subfamily J member 3 [K04997]
* KCNJ5 (129478432): potassium inwardly-rectifying channel subfamily J member 5 [K04999]
* KCNJ6 (129482988): potassium inwardly-rectifying channel subfamily J member 6 [K05000]
* KCNJ9 (134733966): potassium inwardly-rectifying channel subfamily J member 9 [K05002]
* 129462496: potassium inwardly-rectifying channel subfamily J member 12/18 [K05005]
* KCNJ14 (129459286): potassium inwardly-rectifying channel subfamily J member 14 [K05007]
* OXT (129474088): oxytocin-neurophysin 1 [K05243]
* ACTG1 (129461945): actin beta/gamma 1 [K05692]
* ACTB (129489537): actin beta/gamma 1 [K05692]
* SRC (129474246): (RefSeq) proto-oncogene tyrosine-protein kinase Src isoform X1 [K05704; EC 2.7.10.2]
* PLCB3 (129460108): (RefSeq) 1-phosphatidylinositol 4,5-bisphosphate phosphodiesterase beta-3 isoform X1 [K05858; EC 3.1.4.11]
* PLCB1 (129474256): (RefSeq) 1-phosphatidylinositol 4,5-bisphosphate phosphodiesterase beta-1 isoform X1 [K05858; EC 3.1.4.11]
* PLCB4 (129474865): (RefSeq) 1-phosphatidylinositol 4,5-bisphosphate phosphodiesterase beta-4 isoform X1 [K05858; EC 3.1.4.11]
* PLCB2 (129482631): (RefSeq) 1-phosphatidylinositol 4,5-bisphosphate phosphodiesterase beta-2 isoform X1 [K05858; EC 3.1.4.11]
* CAMK4 (129492905): calcium/calmodulin-dependent protein kinase IV [K05869; EC 2.7.11.17]
* PPP3R1 (129462639): serine/threonine-protein phosphatase 2B regulatory subunit [K06268]
* PPP3R2 (129479089): serine/threonine-protein phosphatase 2B regulatory subunit [K06268]
* PPP1CC (129459708): serine/threonine-protein phosphatase PP1 catalytic subunit [K06269; EC 3.1.3.16]
* PPP1CB (129468431): serine/threonine-protein phosphatase PP1 catalytic subunit [K06269; EC 3.1.3.16]
* PPP1CA (129478390): serine/threonine-protein phosphatase PP1 catalytic subunit [K06269; EC 3.1.3.16]
* PPP1R12A (129460834): protein phosphatase 1 regulatory subunit 12A [K06270]
* CDKN1A (129473287): cyclin-dependent kinase inhibitor 1A [K06625]
* PRKAA2 (129458193): (RefSeq) 5'-AMP-activated protein kinase catalytic subunit alpha-2 isoform X1 [K07198; EC 2.7.11.31]
* PRKAA1 (129464340): (RefSeq) 5'-AMP-activated protein kinase catalytic subunit alpha-1 isoform X1 [K07198; EC 2.7.11.31]
* PRKAB1 (129461016): 5'-AMP-activated protein kinase, regulatory beta subunit [K07199]
* PRKAB2 (134734216): 5'-AMP-activated protein kinase, regulatory beta subunit [K07199]
* PRKAG2 (129485220): 5'-AMP-activated protein kinase, regulatory gamma subunit [K07200]
* PRKAG3 (129487255): 5'-AMP-activated protein kinase, regulatory gamma subunit [K07200]
* PRKAG1 (129491131): 5'-AMP-activated protein kinase, regulatory gamma subunit [K07200]
* CAMKK2 (129460130): calcium/calmodulin-dependent protein kinase kinase 2 [K07359; EC 2.7.11.17]
* KRAS (129483245): (RefSeq) GTPase KRas [K07827]
* NRAS (134734188): (RefSeq) GTPase NRas [K07828]
* ADCY1 (129489943): adenylate cyclase 1 [K08041; EC 4.6.1.1]
* ADCY2 (129464955): adenylate cyclase 2 [K08042; EC 4.6.1.1]
* ADCY3 (129468529): adenylate cyclase 3 [K08043; EC 4.6.1.1]
* ADCY4 (129489292): adenylate cyclase 4 [K08044; EC 4.6.1.1]
* ADCY5 (129471707): adenylate cyclase 5 [K08045; EC 4.6.1.1]
* ADCY6 (129491141): adenylate cyclase 6 [K08046; EC 4.6.1.1]
* ADCY7 (129492521): adenylate cyclase 7 [K08047; EC 4.6.1.1]
* ADCY8 (129486826): adenylate cyclase 8 [K08048; EC 4.6.1.1]
* ADCY9 (129462674): adenylate cyclase 9 [K08049; EC 4.6.1.1]
* EEF2K (129457466): elongation factor 2 kinase [K08292; EC 2.7.11.20]
* CAMK1G (129458854): calcium/calmodulin-dependent protein kinase I [K08794; EC 2.7.11.17]
* CAMK1 (129471648): calcium/calmodulin-dependent protein kinase I [K08794; EC 2.7.11.17]
* CAMK1D (129491908): calcium/calmodulin-dependent protein kinase I [K08794; EC 2.7.11.17]
* PTGS2 (129458621): prostaglandin-endoperoxide synthase 2 [K11987; EC 1.14.99.1]
* GUCY1A2 (129479592): guanylate cyclase soluble subunit alpha [K12318; EC 4.6.1.2]
* GUCY1A1 (129481167): guanylate cyclase soluble subunit alpha [K12318; EC 4.6.1.2]
* 129463770: guanylate cyclase soluble subunit beta [K12319; EC 4.6.1.2]
* GUCY1B1 (129481168): guanylate cyclase soluble subunit beta [K12319; EC 4.6.1.2]
* NPR1 (134734337): atrial natriuretic peptide receptor 1 [K12323; EC 4.6.1.2]
* NPR2 (129490179): atrial natriuretic peptide receptor 2 [K12324; EC 4.6.1.2]
* PPP1R12B (129458581): protein phosphatase 1 regulatory subunit 12B [K12329]
* NPPA (129471864): natriuretic peptide A [K12334]
* 129462498: myosin light chain 6 [K12751]
* MYL6B (129465844): myosin light chain 6 [K12751]
* MYL6 (129465845): myosin light chain 6 [K12751]
* MYL9 (129474175): myosin regulatory light chain 9 [K12755]
* NOS3 (129485205): nitric-oxide synthase, endothelial [K13242; EC 1.14.13.39]
* PLA2G4A (129458481): cytosolic phospholipase A2 [K16342; EC 3.1.1.4]
* PLA2G4C (129459212): cytosolic phospholipase A2 [K16342; EC 3.1.1.4]
* PLA2G4E (129481786): cytosolic phospholipase A2 [K16342; EC 3.1.1.4]
* PLA2G4D (129481787): cytosolic phospholipase A2 [K16342; EC 3.1.1.4]
* PLA2G4F (129481788): cytosolic phospholipase A2 [K16342; EC 3.1.1.4]
* PLA2G4B (129482681): cytosolic phospholipase A2 [K16342; EC 3.1.1.4]
* NFATC2 (129474820): nuclear factor of activated T-cells, cytoplasmic 2 [K17332]
* NFATC3 (129493265): nuclear factor of activated T-cells, cytoplasmic 3 [K17333]
* NFATC4 (129489293): nuclear factor of activated T-cells, cytoplasmic 4 [K17334]
* ROCK2 (129468352): Rho-associated protein kinase 2 [K17388; EC 2.7.11.39]
* RCAN1 (129482963): (RefSeq) calcipressin-1 isoform X1 [K17901]
* RGS2 (129458576): regulator of G-protein signaling 2 [K18154]
* PRKCB (129457513): classical protein kinase C beta type [K19662; EC 2.7.11.13]
* PRKCG (129460671): classical protein kinase C gamma type [K19663; EC 2.7.11.13]
* PIK3CG (129484875): (RefSeq) phosphatidylinositol 4,5-bisphosphate 3-kinase catalytic subunit gamma isoform [K21289; EC 2.7.1.153]
* PIK3R5 (129470640): (RefSeq) phosphoinositide 3-kinase regulatory subunit 5 isoform X1 [K21290]
* PIK3R6 (129470641): (RefSeq) phosphoinositide 3-kinase regulatory subunit 6 isoform X11 [K21290]
